Protein biosynthesis > ribosome biogenesis > rRNA maturation > ITS1 rRNA removal
Solanum tuberosum, MapMan bin assignment (Mercator4 v7, UniTato)

Identifier: 17.1.1.7
Parent bin: Protein biosynthesis > ribosome biogenesis > rRNA maturation
Child terms with annotated genes: Protein biosynthesis > ribosome biogenesis > rRNA maturation > ITS1 rRNA removal > pre-rRNA cleavage factor *(SLX9/SAHY) (1); Protein biosynthesis > ribosome biogenesis > rRNA maturation > ITS1 rRNA removal > pre-rRNA processing endonuclease *(NOB1) (2)

Protein biosynthesis > ribosome biogenesis > rRNA maturation > ITS1 rRNA removal > pre-rRNA cleavage factor *(SLX9/SAHY) (1):
- Soltu.DM.12G008350

Protein biosynthesis > ribosome biogenesis > rRNA maturation > ITS1 rRNA removal > pre-rRNA processing endonuclease *(NOB1) (2):
Soltu.DM.12G021120, Soltu.DM.08G004370
